Urea degradation in Coleofasciculus chthonoplastes PCC 7420

Class: Nitrogen metabolism. Proteins placed by automatic annotation (unreviewed entries).

Sub-pathway: CO(2) and NH(3) from urea (urease route)
Step 1 of 1: urease (EC 3.5.1.5). Genes: ureA (MC7420_7524, B4W162), ureC (MC7420_5242, B4W2L2), ureB (MC7420_6551, B4W584)
  urea + 2 H2O + H(+) = hydrogencarbonate + 2 NH4(+) [RHEA:20557]
